Organism: Lolium perenne
Source: MapMan bin assignment (PLAZA 5.0)

Genes assigned to this bin (1):
- V3.Lp_chr3_0G10200

MapMan bin: Amino acid metabolism > biosynthesis > glutamate family > histidine > histidinol-phosphate phosphatase
Identifier: 4.1.1.2.8
Parent bin: Amino acid metabolism > biosynthesis > glutamate family > histidine
